AGORA2 Yokenella regensburgei ATCC 43003: Selenoamino acid metabolism
Organism: Yokenella regensburgei ATCC 43003
4 reactions and 4 genes.

1. Cystathionine Gamma-Lyase (HMR_7137), EC 4.4.1.1
   H2O + selenomethionine ⇌ 2-Oxobutanoate + Methaneselenol + Ammonium  (cytosol)
   Genes: 1002368.3.1603.peg

2. Se-Adenosylselenohomocysteine Hydrolase (SEAHCYSHYD), EC 3.3.1.1
   H2O + Se-Adenosylselenohomocysteine → Adenosine + Selenohomocysteine  (cytosol)
   Genes: g.23117.CDS.3656

3. Selanocystathionine Beta-Synthase (SELCYSTS), EC 4.2.1.22
   Selenohomocysteine + L-serine → H2O + Selenocystathionine  (cytosol)
   Genes: g.23117.CDS.1438

4. Selenophosphate Synthase (SELNPS), EC 2.7.9.3
   ATP + H2O + Selenide → AMP + phosphate + Selenophosphate  (cytosol)
   Genes: g.23117.CDS.2432

Genes: 1002368.3.1603.peg, g.23117.CDS.3656, g.23117.CDS.1438, g.23117.CDS.2432